Pathway: GnRH signaling pathway - Pteropus alecto (black flying fox)
KEGG pathway pale04912
Organism: Pteropus alecto (black flying fox) (Eukaryotes > Animals > Mammals > Chiroptera)
The steps and any description are KEGG's general ones. This genome's genes are matched to them by orthology.
Class: Organismal Systems > Endocrine system

Gonadotropin-releasing hormone (GnRH) secretion from the hypothalamus acts upon its receptor in the anterior pituitary to regulate the production and release of the gonadotropins, LH and FSH. The GnRHR is coupled to Gq/11 proteins to activate phospholipase C which transmits its signal to diacylglycerol (DAG) and inositol 1,4,5-trisphosphate (IP3). DAG activates the intracellular protein kinase C (PKC) pathway and IP3 stimulates release of intracellular calcium. In addition to the classical Gq/11, coupling of Gs is occasionally observed in a cell-specific fashion. Signaling downstream of protein kinase C (PKC) leads to transactivation of the epidermal growth factor (EGF) receptor and activation of mitogen-activated protein kinases (MAPKs), including extracellular-signal-regulated kinase (ERK), Jun N-terminal kinase (JNK) and p38 MAPK. Active MAPKs translocate to the nucleus, resulting in activation of transcription factors and rapid induction of early genes.

[Interactions and regulation (reference wiring, genes placed by orthology)]
- Key: -> activation, -| inhibition, => induced expression, =| repressed expression, --- binding, -+- dissociation, ..> indirect effect, -/- lost interaction, ... state change.
- GNRH1 -> GNRHR
- GNRHR -> 102889764 [GNAS]/102884106 [GNAS]; GNA11/102877919 [GNAQ]
- 102889764 [GNAS]/102884106 [GNAS] -> ADCY1 group (ADCY1, ADCY2, ADCY3, ADCY4, ADCY5, ADCY6, ADCY7, ADCY8, ADCY9)
- ADCY1 group is linked to PRKACA/PRKACB via 3',5'-Cyclic AMP
- PRKACA/PRKACB -> ATF4 (phosphorylation)
- GNA11/102877919 [GNAQ] -> PLCB3 group (PLCB3, PLCB4, PLCB1, PLCB2)
- PLCB3 group is linked to ITPR1/ITPR2/ITPR3 via D-myo-Inositol 1,4,5-trisphosphate
- PLCB3 group is linked to PRKCA/PRKCB/PRKCD via Diacylglycerol
- ITPR1/ITPR2/ITPR3 is linked to CALM2 group (CALM2, CALM3, CALM1, CALML6, CALML4, 102891673 [CALM], 102881744 [CALM]) via Calcium cation
- CALM2 group -> CAMK2B group (CAMK2B, CAMK2A, CAMK2D, CAMK2G)
- PRKCA/PRKCB/PRKCD ..> MAP3K1 group (MAP3K1, MAP3K2, MAP3K3, MAP3K4); MAPK7; PLA2G4F group (PLA2G4F, PLA2G4E, PLA2G4D, PLA2G4A, 102888274 [PLA2G4]); PLD1/PLD2; SRC; PTK2B; MMP14
- PRKCA/PRKCB/PRKCD -> RAF1 (phosphorylation)
- MAP3K1 group -> MAP2K3/MAP2K6 (phosphorylation)
- MAP2K3/MAP2K6 -> MAPK14 group (MAPK14, MAPK11, MAPK12, MAPK13) (phosphorylation)
- MMP14 --- MMP2
- MMP2 -> HBEGF
- HBEGF -> EGFR
- EGFR -> GRB2
- GRB2 -> SOS1/SOS2
- SOS1/SOS2 -> HRAS/KRAS/NRAS
- HRAS/KRAS/NRAS -> RAF1
- RAF1 -> MAP2K1/MAP2K2 (phosphorylation)
- MAP2K1/MAP2K2 -> MAPK1/MAPK3 (phosphorylation)
- MAPK1/MAPK3 -> ELK1; EGR1 (phosphorylation)
- SRC ..> CDC42
- SRC -> EGFR (phosphorylation)
- SRC -> HRAS/KRAS/NRAS (indirect effect)
- CDC42 ..> MAP3K1
- MAP3K1 -> MAP2K4/MAP2K7 (phosphorylation)
- MAP2K4/MAP2K7 -> MAPK10/MAPK9/MAPK8 (phosphorylation)
- MAPK10/MAPK9/MAPK8 -> JUN (phosphorylation)

[Genes]
- GNRH1 (102878247): progonadoliberin-1 [K05252]
- GNRHR (102880174): gonadotropin-releasing hormone receptor isoform X1 [K04280]
- 102889764: guanine nucleotide-binding protein G(s) subunit alpha isoforms XLas [K04632]
- 102884106: neuroendocrine secretory protein 55-like [K04632]
- ADCY1 (102887497): adenylate cyclase type 1 [K08041; EC 4.6.1.1]
- ADCY2 (102893265): adenylate cyclase type 2 [K08042; EC 4.6.1.1]
- ADCY3 (102886232): adenylate cyclase type 3 [K08043; EC 4.6.1.1]
- ADCY4 (102890575): adenylate cyclase type 4 [K08044; EC 4.6.1.1]
- ADCY5 (102897495): adenylate cyclase type 5 [K08045; EC 4.6.1.1]
- ADCY6 (102890588): adenylate cyclase type 6 isoform X2 [K08046; EC 4.6.1.1]
- ADCY7 (102881535): adenylate cyclase type 7 [K08047; EC 4.6.1.1]
- ADCY8 (102896789): adenylate cyclase type 8 isoform X1 [K08048; EC 4.6.1.1]
- ADCY9 (102885676): adenylate cyclase type 9 [K08049; EC 4.6.1.1]
- PRKACA (102886679): cAMP-dependent protein kinase catalytic subunit alpha [K04345; EC 2.7.11.11]
- PRKACB (102877853): cAMP-dependent protein kinase catalytic subunit beta isoform X1 [K04345; EC 2.7.11.11]
- ATF4 (102896553): cyclic AMP-dependent transcription factor ATF-4 [K04374]
- 102877919: guanine nucleotide-binding protein G(q) subunit alpha [K04634]
- GNA11 (102888619): guanine nucleotide-binding protein subunit alpha-11 [K04635]
- PLCB3 (102879238): 1-phosphatidylinositol 4,5-bisphosphate phosphodiesterase beta-3 [K05858; EC 3.1.4.11]
- PLCB4 (102885207): 1-phosphatidylinositol 4,5-bisphosphate phosphodiesterase beta-4 isoform X1 [K05858; EC 3.1.4.11]
- PLCB1 (102885781): 1-phosphatidylinositol 4,5-bisphosphate phosphodiesterase beta-1 [K05858; EC 3.1.4.11]
- PLCB2 (102885953): 1-phosphatidylinositol 4,5-bisphosphate phosphodiesterase beta-2 [K05858; EC 3.1.4.11]
- ITPR1 (102894982): inositol 1,4,5-trisphosphate receptor type 1 [K04958]
- ITPR2 (102896356): inositol 1,4,5-trisphosphate receptor type 2 isoform X1 [K04959]
- ITPR3 (102881783): inositol 1,4,5-trisphosphate receptor type 3 [K04960]
- CALM2 (102894226): calmodulin-2 isoform X1 [K02183]
- CALM3 (102897273): calmodulin-3 [K02183]
- CALM1 (102886058): calmodulin-1 [K02183]
- CALML6 (102884196): calmodulin-like protein 6 [K02183]
- 102891673: calmodulin-like [K02183]
- CALML4 (102893109): LOW QUALITY PROTEIN: calmodulin-like protein 4 [K02183]
- 102881744: calmodulin-like [K02183]
- CAMK2B (102888982): calcium/calmodulin-dependent protein kinase type II subunit beta [K04515; EC 2.7.11.17]
- CAMK2A (102888385): calcium/calmodulin-dependent protein kinase type II subunit alpha isoform X1 [K04515; EC 2.7.11.17]
- CAMK2D (102880869): calcium/calmodulin-dependent protein kinase type II subunit delta [K04515; EC 2.7.11.17]
- CAMK2G (102896030): calcium/calmodulin-dependent protein kinase type II subunit gamma [K04515; EC 2.7.11.17]
- PRKCA (102887078): protein kinase C alpha type [K02677; EC 2.7.11.13]
- PRKCB (102880663): protein kinase C beta type [K19662; EC 2.7.11.13]
- PRKCD (102888600): protein kinase C delta type [K06068; EC 2.7.11.13]
- CACNA1C (102882682): voltage-dependent L-type calcium channel subunit alpha-1C isoform X2 [K04850]
- CACNA1D (102888351): voltage-dependent L-type calcium channel subunit alpha-1D [K04851]
- CACNA1F (102893611): voltage-dependent L-type calcium channel subunit alpha-1F isoform X1 [K04853]
- CACNA1S (102896136): voltage-dependent L-type calcium channel subunit alpha-1S [K04857]
- MAP3K1 (102886741): LOW QUALITY PROTEIN: mitogen-activated protein kinase kinase kinase 1 [K04416; EC 2.7.11.25]
- MAP3K2 (102880422): mitogen-activated protein kinase kinase kinase 2 [K04420; EC 2.7.11.25]
- MAP3K3 (102889570): mitogen-activated protein kinase kinase kinase 3 isoform X1 [K04421; EC 2.7.11.25]
- MAP3K4 (102888506): mitogen-activated protein kinase kinase kinase 4 [K04428; EC 2.7.11.25]
- MAP2K3 (102886389): dual specificity mitogen-activated protein kinase kinase 3 isoform X1 [K04432; EC 2.7.12.2]
- MAP2K6 (102888822): dual specificity mitogen-activated protein kinase kinase 6 [K04433; EC 2.7.12.2]
- MAPK14 (102895900): mitogen-activated protein kinase 14 isoform X1 [K04441; EC 2.7.11.24]
- MAPK11 (102888602): mitogen-activated protein kinase 11 isoform X1 [K04441; EC 2.7.11.24]
- MAPK12 (102888845): mitogen-activated protein kinase 12 isoform X1 [K04441; EC 2.7.11.24]
- MAPK13 (102877720): mitogen-activated protein kinase 13 [K04441; EC 2.7.11.24]
- MAPK7 (102897014): mitogen-activated protein kinase 7 isoform X2 [K04464; EC 2.7.11.24]
- PLA2G4F (102883421): cytosolic phospholipase A2 zeta [K16342; EC 3.1.1.4]
- PLA2G4E (102883684): cytosolic phospholipase A2 epsilon isoform X2 [K16342; EC 3.1.1.4]
- PLA2G4D (102887778): cytosolic phospholipase A2 delta [K16342; EC 3.1.1.4]
- PLA2G4A (102886310): cytosolic phospholipase A2 isoform X1 [K16342; EC 3.1.1.4]
- 102888274: cytosolic phospholipase A2 beta [K16342; EC 3.1.1.4]
- PLD1 (102884736): phospholipase D1 isoform X1 [K01115; EC 3.1.4.4]
- PLD2 (102894598): phospholipase D2 isoform X1 [K01115; EC 3.1.4.4]
- SRC (102891249): proto-oncogene tyrosine-protein kinase Src [K05704; EC 2.7.10.2]
- CDC42 (102889114): cell division control protein 42 homolog [K04393]
- MAP2K4 (102894945): dual specificity mitogen-activated protein kinase kinase 4 isoform X3 [K04430; EC 2.7.12.2]
- MAP2K7 (102892533): dual specificity mitogen-activated protein kinase kinase 7 [K04431; EC 2.7.12.2]
- MAPK10 (102885064): mitogen-activated protein kinase 10 isoform X5 [K04440; EC 2.7.11.24]
- MAPK9 (102890689): mitogen-activated protein kinase 9 isoform X1 [K04440; EC 2.7.11.24]
- MAPK8 (102892777): mitogen-activated protein kinase 8 isoform X1 [K04440; EC 2.7.11.24]
- JUN (102896121): transcription factor AP-1 [K04448]
- LHB (102884710): lutropin subunit beta [K08521]
- CGA (102890788): glycoprotein hormones alpha chain [K08522]
- FSHB (102897414): follitropin subunit beta [K05250]
- PTK2B (102886432): protein-tyrosine kinase 2-beta [K05871; EC 2.7.10.2]
- MMP2 (102883808): 72 kDa type IV collagenase [K01398; EC 3.4.24.24]
- MMP14 (102887003): matrix metalloproteinase-14 [K07763; EC 3.4.24.80]
- HBEGF (102882842): proheparin-binding EGF-like growth factor isoform X1 [K08523]
- EGFR (102893495): epidermal growth factor receptor [K04361; EC 2.7.10.1]
- GRB2 (102878822): growth factor receptor-bound protein 2 isoform X1 [K04364]
- SOS1 (102882462): son of sevenless homolog 1 isoform X1 [K03099]
- SOS2 (102889597): son of sevenless homolog 2 [K03099]
- HRAS (102896270): GTPase HRas isoform X3 [K02833]
- KRAS (102895590): GTPase KRas isoform X1 [K07827]
- NRAS (102885950): GTPase NRas isoform X2 [K07828]
- RAF1 (102893439): RAF proto-oncogene serine/threonine-protein kinase isoform X1 [K04366; EC 2.7.11.1]
- MAP2K1 (102897122): dual specificity mitogen-activated protein kinase kinase 1 isoform X1 [K04368; EC 2.7.12.2]
- MAP2K2 (102879034): dual specificity mitogen-activated protein kinase kinase 2 [K04369; EC 2.7.12.2]
- MAPK1 (102895390): mitogen-activated protein kinase 1 [K04371; EC 2.7.11.24]
- MAPK3 (102885749): mitogen-activated protein kinase 3 [K04371; EC 2.7.11.24]
- ELK1 (102878877): ETS domain-containing protein Elk-1 isoform X1 [K04375]
- EGR1 (102892713): early growth response protein 1 [K09203]

[Compounds on the reference map, across all species]
Calcium cation; Diacylglycerol; Arachidonate; Phosphatidate; 3',5'-Cyclic AMP; D-myo-Inositol 1,4,5-trisphosphate

[Related pathways]
- MAPK signaling pathway; Calcium signaling pathway; cAMP signaling pathway; Cytokine-cytokine receptor interaction; Neuroactive ligand-receptor interaction
